Pathway: Alanine, aspartate and glutamate metabolism - Acinetobacter bereziniae
KEGG pathway aber00250
Organism: Acinetobacter bereziniae (Prokaryotes > Bacteria > other Gammaproteobacteria > Acinetobacter)
Projected from a reference pathway through KEGG orthologs, so not all of it need apply to this organism.
Class: Metabolism > Amino acid metabolism

GABA (gamma-Aminobutyrate) shunt (module M00027, partly present)
Step 1: L-Glutamate => 4-Aminobutanoate. Reaction R00261. No gene is listed for this step.
Step 2: 4-Aminobutanoate <=> Succinate semialdehyde. 4-Aminobutanoate + 2-Oxoglutarate <=> Succinate semialdehyde + L-Glutamate (R01648, EC 2.6.1.19). Catalysed by 4-aminobutyrate aminotransferase: BSR55_14435; 4-aminobutyrate aminotransferase / (S)-3-amino-2-methylpropionate transaminase / 5-aminovalerate transaminase: BSR55_10435.
Step 3: Succinate semialdehyde => Succinate. Succinate semialdehyde + NAD+ + H2O <=> Succinate + NADH + H+ (R00713, EC 1.2.1.16). Catalysed by succinate-semialdehyde dehydrogenase / glutarate-semialdehyde dehydrogenase: gabD (BSR55_00475), gabD (BSR55_14430), BSR55_14595, gabD (BSR55_16265), gabD (BSR55_16565). Alternatively: Succinate semialdehyde + NADP+ + H2O <=> Succinate + NADPH + H+ (R00714, EC 1.2.1.16, 1.2.1.79). Catalysed by succinate-semialdehyde dehydrogenase / glutarate-semialdehyde dehydrogenase: gabD, BSR55_14595.

Further reactions
  L-Glutamate <=> Ammonia + 2-Oxoglutarate. L-Glutamate + NAD+ + H2O <=> 2-Oxoglutarate + Ammonia + NADH + H+ (R00243, EC 1.4.1.3). Catalysed by glutamate dehydrogenase (NAD(P)+): BSR55_03780, BSR55_07375.
  L-Glutamate <=> Ammonia + 2-Oxoglutarate. L-Glutamate + NADP+ + H2O <=> 2-Oxoglutarate + Ammonia + NADPH + H+ (R00248, EC 1.4.1.13, 1.4.1.3, 1.4.1.4). Catalysed by glutamate dehydrogenase (NAD(P)+): BSR55_03780, BSR55_07375; glutamate dehydrogenase (NADP+): BSR55_15390; glutamate synthase (NADPH) large chain: BSR55_01670; glutamate synthase (NADPH) small chain: BSR55_01675.
  L-Glutamine + 2-Oxoglutarate => L-Glutamate. 2 L-Glutamate + NADP+ <=> L-Glutamine + 2-Oxoglutarate + NADPH + H+ (R00114, EC 1.4.1.13). Catalysed by glutamate synthase (NADPH) large chain: BSR55_01670; glutamate synthase (NADPH) small chain: BSR55_01675.
  L-Glutamate => L-Glutamine. ATP + L-Glutamate + Ammonia <=> ADP + Orthophosphate + L-Glutamine (R00253, EC 6.3.1.2). Catalysed by glutamine synthetase: BSR55_13900.
  L-Glutamine => Ammonia + L-Glutamate. L-Glutamine + H2O <=> L-Glutamate + Ammonia (R00256, EC 3.5.1.38, 6.3.5.5). Catalysed by carbamoyl-phosphate synthase large subunit: BSR55_15640; carbamoyl-phosphate synthase small subunit: BSR55_15635; glutamin-(asparagin-)ase: BSR55_09015.
  L-Glutamine => Carbamoyl phosphate. 2 ATP + L-Glutamine + HCO3- + H2O <=> 2 ADP + Orthophosphate + L-Glutamate + Carbamoyl phosphate (R00575, EC 6.3.5.5). Catalysed by carbamoyl-phosphate synthase large subunit: BSR55_15640; carbamoyl-phosphate synthase small subunit: BSR55_15635.
  L-Glutamine => D-Glucosamine 6-phosphate. L-Glutamine + D-Fructose 6-phosphate <=> L-Glutamate + D-Glucosamine 6-phosphate (R00768, EC 2.6.1.16). Catalysed by glutamine---fructose-6-phosphate transaminase (isomerizing): BSR55_20745.
  L-Glutamine => 5-Phosphoribosylamine. 5-Phosphoribosylamine + Diphosphate + L-Glutamate <=> L-Glutamine + 5-Phospho-alpha-D-ribose 1-diphosphate + H2O (R01072, EC 2.4.2.14). Catalysed by amidophosphoribosyltransferase: BSR55_12615.
  (S)-1-Pyrroline-5-carboxylate <=> L-Glutamate. (S)-1-Pyrroline-5-carboxylate + NAD+ + 2 H2O <=> L-Glutamate + NADH + H+ (R00707, EC 1.2.1.88). Catalysed by RHH-type transcriptional regulator, proline utilization regulon repressor / proline dehydrogenase / delta 1-pyrroline-5-carboxylate dehydrogenase: putA (BSR55_11650).
  (S)-1-Pyrroline-5-carboxylate <=> L-Glutamate. (S)-1-Pyrroline-5-carboxylate + NADP+ + 2 H2O <=> L-Glutamate + NADPH + H+ (R00708, EC 1.2.1.88). Catalysed by RHH-type transcriptional regulator, proline utilization regulon repressor / proline dehydrogenase / delta 1-pyrroline-5-carboxylate dehydrogenase: putA.
  L-Alanine <=> Pyruvate. L-Alanine + 2-Oxoglutarate <=> Pyruvate + L-Glutamate (R00258, EC 2.6.1.2). Catalysed by alanine-synthesizing transaminase: BSR55_09020.
  L-Aspartate <=> Oxaloacetate. L-Aspartate + 2-Oxoglutarate <=> Oxaloacetate + L-Glutamate (R00355, EC 2.6.1.1). Catalysed by aspartate aminotransferase: BSR55_08225.
  L-Aspartate => Oxaloacetate. L-Aspartate + H2O + Oxygen <=> Oxaloacetate + Ammonia + Hydrogen peroxide (R00357, EC 1.4.3.16). Catalysed by L-aspartate oxidase: BSR55_15095.
  L-Aspartate => L-Alanine. L-Aspartate <=> L-Alanine + CO2 (R00397, EC 4.1.1.12). Catalysed by aspartate 4-decarboxylase: BSR55_16730.
  L-Asparagine => L-Aspartate. L-Asparagine + H2O <=> L-Aspartate + Ammonia (R00485, EC 3.5.1.1, 3.5.1.38). Catalysed by L-asparaginase: BSR55_18815; glutamin-(asparagin-)ase: BSR55_09015.
  L-Aspartate => Fumarate. L-Aspartate <=> Fumarate + Ammonia (R00490, EC 4.3.1.1). Catalysed by aspartate ammonia-lyase: BSR55_07135, BSR55_11635.
  L-Aspartate => N6-(1,2-Dicarboxyethyl)-AMP. GTP + IMP + L-Aspartate <=> GDP + Orthophosphate + N6-(1,2-Dicarboxyethyl)-AMP (R01135, EC 6.3.4.4). Catalysed by adenylosuccinate synthase: BSR55_08650.
  N6-(1,2-Dicarboxyethyl)-AMP => Fumarate. N6-(1,2-Dicarboxyethyl)-AMP <=> Fumarate + AMP (R01083, EC 4.3.2.2). Catalysed by adenylosuccinate lyase: BSR55_08310.
  L-Aspartate => N-Carbamoyl-L-aspartate. Carbamoyl phosphate + L-Aspartate <=> Orthophosphate + N-Carbamoyl-L-aspartate (R01397, EC 2.1.3.2). Catalysed by aspartate carbamoyltransferase catalytic subunit: BSR55_08770.
  L-Aspartate => N-(L-Arginino)succinate. ATP + L-Citrulline + L-Aspartate <=> AMP + Diphosphate + N-(L-Arginino)succinate (R01954, EC 6.3.4.5). Catalysed by argininosuccinate synthase: BSR55_14780.
  N-(L-Arginino)succinate => Fumarate. N-(L-Arginino)succinate <=> Fumarate + L-Arginine (R01086, EC 4.3.2.1). Catalysed by argininosuccinate lyase: BSR55_19985.

Compounds on the reference map, across all species
Ammonia; Pyruvate; L-Glutamate; 2-Oxoglutarate; Oxaloacetate; L-Alanine; Succinate; L-Aspartate; L-Glutamine; Fumarate; L-Asparagine; Citrate; Carbamoyl phosphate; Succinate semialdehyde; 4-Aminobutanoate; D-Glucosamine 6-phosphate; D-Aspartate; N-Carbamoyl-L-aspartate; 2-Oxoglutaramate; N-Acetyl-L-aspartate; 2-Oxosuccinamate; 5-Phosphoribosylamine; N-(L-Arginino)succinate; N6-(1,2-Dicarboxyethyl)-AMP; (S)-1-Pyrroline-5-carboxylate; N-Acetylaspartylglutamate; beta-Citryl-L-glutamate; N-Acetylaspartylglutamylglutamate

Related pathways
  Glycolysis / Gluconeogenesis; Citrate cycle (TCA cycle); Arginine biosynthesis; Purine metabolism; Pyrimidine metabolism; Glycine, serine and threonine metabolism; Monobactam biosynthesis; Lysine biosynthesis; Arginine and proline metabolism; Histidine metabolism; beta-Alanine metabolism; Cyanoamino acid metabolism; D-Amino acid metabolism; Glutathione metabolism; Amino sugar and nucleotide sugar metabolism; Pyruvate metabolism; Glyoxylate and dicarboxylate metabolism; Butanoate metabolism; C5-Branched dibasic acid metabolism; Nicotinate and nicotinamide metabolism; Pantothenate and CoA biosynthesis; Porphyrin metabolism; Nitrogen metabolism
